# Quorum sensing - Candidatus Hamiltonella defensa (Acyrthosiphon pisum)
KEGG pathway hde02024
Organism: Candidatus Hamiltonella defensa (Acyrthosiphon pisum) (Prokaryotes > Bacteria > Enterobacteria > Williamhamiltonella)
The steps and any description are KEGG's general ones. This genome's genes are matched to them by orthology.
Class: Cellular Processes > Cellular community - prokaryotes

Quorum sensing (QS) is a regulatory system that allows bacteria to share information about cell density and adjust gene expression accordingly. All QS bacteria produce and release chemical signal molecules called autoinducers (AIs) that increase in concentration as a function of cell density. The most commonly studied AIs belong to one of the following three categories: acylated homoserine lactones, also referred to as AI-1, used by Gram-negative bacteria; peptide signals, used by Gram-positive bacteria; and AI-2, used by both Gram-negative and Gram-positive bacteria. QS can be divided into at least 4 steps: production of AIs by the bacterial cell; release of AIs, either actively or passively, into the surrounding environment; recognition of AIs by specific receptors; and leading to changes in gene regulation once they exceed a threshold concentration. The processes controlled by QS include virulence, competence, conjugation, antibiotic production, motility, sporulation, and biofilm formation.

[Interactions and regulation (reference wiring, genes placed by orthology)]
* expI is linked to expR/smaR via N-(3-Oxohexanoyl)-L-homoserine lactone/N-(3-Oxooctanoyl)homoserine lactone.
* expR/smaR induces expression of expI and expR/smaR.
* expR/smaR represses expression of expR/smaR.

[Genes]
* hfq (HDEF_0494): host factor I for bacteriophage Q beta replication [K03666]
* aroH (HDEF_0075): 3-deoxy-D-arabinoheptulosonate-7-phosphate synthase (DAHP synthetase), tryptophan-repressible [K01626; EC 2.5.1.54]
* expI (HDEF_0873): autoinducer synthase [K22956; EC 2.3.1.184]
* expR (HDEF_0874): autoinducer response regulator [K19734]
* smaR (HDEF_1635): autoinducer response regulator [K19734]
* crp (HDEF_0827): transcriptional regulator, cyclic AMP receptor protein (CAMP-binding family), interacts with RNAP [K10914]
* ribA (HDEF_0118): GTP cyclohydrolase II [K01497; EC 3.5.4.25]
* ribD (HDEF_0030): bifunctional: diaminohydroxyphosphoribosylaminopyrimidine deaminase (N-terminal); 5-amino-6-(5-phosphoribosylamino) uracil reductase (C-terminal) [K11752; EC 3.5.4.26, 1.1.1.193]
* yidC (HDEF_2009): protein involved in protein translocation and folding, substrates includes ATP synthase, SecYEG, LacY [K03217]
* secE (HDEF_0717): preprotein translocase, membrane component, transport across inner membrane (General Secretory Pathway) [K03073]
* secG (HDEF_0337): preprotein translocase, membrane component, transport across inner membrane (General Secretory Pathway) [K03075]
* secY (HDEF_1846): preprotein translocase, membrane component, transport across inner membrane (General Secretory Pathway) [K03076]
* yajC (HDEF_0084): preprotein translocase, auxillary membrane component (General Secretory Pathway) [K03210]
* secA (HDEF_2096): preprotein translocase, ATPase secretion component (General Secretory Pathway) [K03070; EC 7.4.2.8]
* ftsY (HDEF_2308): cell division protein: membrane binding (N-terminal); GTPase domain (C-terminal) [K03110]
* secB (HDEF_0791): molecular chaperone in protein export, enhances activity of SecA (General Secretory Pathway) [K03071]
* ffh (HDEF_2327): 4.5S-RNP protein, GTP-binding export factor, part of signal recognition particle with 4.5 RNA [K03106; EC 3.6.5.4]
